L-phenylalanine biosynthesis in Aliiroseovarius crassostreae

Class: Amino-acid biosynthesis. Proteins placed by automatic annotation (unreviewed entries).

Sub-pathway: phenylpyruvate from prephenate
Step 1 of 1: prephenate dehydratase (EC 4.2.1.51). Genes: AKJ29_07155 (A0A0P7J191)
  prephenate + H(+) = 3-phenylpyruvate + CO2 + H2O [RHEA:21648]
